A KEGG organism pathway
Organism: Babesia microti (Eukaryotes > Protists > Alveolates > Apicomplexans)
Derived from the reference map by orthology, which does not show that the pathway is active here.

[Genes]
* BMR1_03g04650: adenosinetriphosphatase [K11654; EC 5.6.2.-]
* BMR1_02g00210: histone-binding protein RBBP4 [K10752]
* BMR1_03g03715: histone-binding protein RBBP4 [K10752]
* BmR1_04g07070: histone deacetylase 1/2 [K06067; EC 3.5.1.98]
* BMR1_02g01611: SWI/SNF and RSC complexes subunit ssr2 [K11649]
* BMR1_03g00135: actin 3 [K11340]
* BmR1_04g06075: RuvB-like protein 1 (pontin 52) [K04499; EC 5.6.2.4]
* BMR1_01G01765: RuvB-like protein 2 [K11338; EC 5.6.2.3]
* BMR1_03g01622: Helicase SWR1 [K11661; EC 5.6.2.-]
* BmR1_04g09225: DNA methyltransferase 1-associated protein 1 [K11324]
* BMR1_01G01310: YEATS domain-containing protein 4 [K11341]
* BMR1_02g02415: YL1 nuclear protein [K11664]
* BMR1_01G02927: histone H2A [K11251]
* BMR1_02g01930: Histone H2A [K11251]
* BMR1_03g00420: histone H2A [K11251]
* BMR1_02g01140: actin-related protein 6, Plant like. ALP2 [K11662]
* BMR1_02g02885: Protein SEY1 homolog [K11663]
* BmR1_04g06095: transformation/transcription domain-associated protein [K08874]

This pathway is ATP-dependent chromatin remodeling - Babesia microti.
KEGG pathway bmic03082
Class: Genetic Information Processing > Chromosome
